Ascorbate and aldarate metabolism in Marinobacter sp. BSs20148
Subsystem of Path2Models BMID000000142229, a genome-scale metabolic model of Marinobacter sp. BSs20148. It holds 3 reactions and 2 genes.
The model assigns no subsystems; reactions are grouped by the KEGG pathway of their KEGG reaction, so a group may be only a fragment of its pathway. Arrows are two-way because the pipeline did not curate directions.

- H2O + NADP(+) + 2,5-dioxopentanoate <-> 2 H(+) + 2-oxoglutarate + NADPH in the intracellular. 2,5-dioxopentanoate:NADP+ 5-oxidoreductase (EC 1.2.1.-, 1.2.1.26, 1.2.1.3), encoded by MRBBS_1100.
- H2O + UDP-D-glucose(2-) + 2 NAD(+) <-> 3 H(+) + 2 NADH(2-) + UDP-alpha-D-glucuronate(3-) in the intracellular. UDP-glucose:NAD+ 6-oxidoreductase (EC 1.1.1.22), encoded by MRBBS_2322.
- 3 H(+) + NADH(2-) + D-glucarate <-> D-glucurono-6,3-lactone + 2 H2O + NAD(+) in the intracellular. D-Glucuronolactone:NAD+ oxidoreductase (EC 1.2.1.3), encoded by MRBBS_1100.

Genes: MRBBS_2322, MRBBS_1100